D-ribose degradation in Sphaerobacter thermophilus DSM 20745

Class: Carbohydrate metabolism. Proteins placed by automatic annotation (unreviewed entries).

Sub-pathway: D-ribose 5-phosphate from beta-D-ribopyranose
Step 2 of 2: ribokinase (EC 2.7.1.15). Genes: rbsK (Sthe_2893, D1C909)
  D-ribose + ATP = D-ribose 5-phosphate + ADP + H(+) [RHEA:13697]
